Lipid IV(A) biosynthesis in Octadecabacter antarcticus 307

Class: Glycolipid biosynthesis. Proteins placed by automatic annotation (unreviewed entries).

Sub-pathway: lipid IV(A) from (3R)-3-hydroxytetradecanoyl-[acyl-carrier-protein] and UDP-N-acetyl-alpha-D-glucosamine
Step 2 of 6: UDP-3-O-acyl-N-acetylglucosamine deacetylase (EC 3.5.1.108). Genes: lpxC (OAN307_c12080, M9R2Q8)
  a UDP-3-O-[(3R)-3-hydroxyacyl]-N-acetyl-alpha-D-glucosamine + H2O = a UDP-3-O-[(3R)-3-hydroxyacyl]-alpha-D-glucosamine + acetate [RHEA:67816]
Step 6 of 6: tetraacyldisaccharide 4'-kinase (EC 2.7.1.130). Genes: lpxK (OAN307_c47180, M9RBU8)
  a lipid A disaccharide + ATP = a lipid IVA + ADP + H(+) [RHEA:67840]
